N(7)-methylguanine-tRNA biosynthesis in Absidia glauca

Class: tRNA modification. Proteins placed by automatic annotation (unreviewed entries).

Member: tRNA (guanine(46)-N(7))-methyltransferase (EC 2.1.1.33). Genes: ABSGL_08350.1 scaffold 10076 (A0A163M9A9)
  guanosine(46) in tRNA + S-adenosyl-L-methionine = N(7)-methylguanosine(46) in tRNA + S-adenosyl-L-homocysteine [RHEA:42708]
Other members. Genes: ABSGL_01223.1 scaffold 1223 (A0A163IXH0)
